Abscisate biosynthesis in Marchantia polymorpha subsp. ruderalis

Class: Plant hormone biosynthesis. Proteins placed by automatic annotation (unreviewed entries).

Other members. Genes: AXG93_2381s1240 (A0A176VND1)
